MapMan bin: Multi-process regulation > ppGpp (hyperphosphorylated guanylate) signalling > bifunctional ppGpp synthetase and hydrolase (RSH)
Species: Physcomitrium patens
Database: MapMan bin assignment (PLAZA 5.0)
Identifier: 27.13.2
Parent bin: Multi-process regulation > ppGpp (hyperphosphorylated guanylate) signalling

Genes assigned to this bin (4):
LOC112282443, LOC112283869, LOC112293469, Pp3c6_16990
